Pyruvate fermentation in Coprobacillus cateniformis

Class: Fermentation. Proteins placed by automatic annotation (unreviewed entries).

Sub-pathway: formate from pyruvate
Step 1 of 1: formate C-acetyltransferase (EC 2.3.1.54). Genes: HMPREF9488_01029 (E7G8E1)
  formate + acetyl-CoA = pyruvate + CoA [RHEA:11844]
